Organism: Rhizobium johnstonii 3841. Proteins placed by automatic annotation (unreviewed entries).

Other members. Genes: pRL100105 (Q1M841), pRL100104 (Q1M842)

Pathway: poly-(R)-3-hydroxybutanoate biosynthesis (biopolymer metabolism) in Rhizobium johnstonii 3841.
